Pathway: Fatty acid biosynthesis - Acinetobacter haemolyticus
KEGG pathway ahl00061
Organism: Acinetobacter haemolyticus (Prokaryotes > Bacteria > other Gammaproteobacteria > Acinetobacter)
Projected from a reference pathway through KEGG orthologs, so not all of it need apply to this organism.
Class: Metabolism > Lipid metabolism

[Fatty acid biosynthesis, elongation (module M00083, complete in this genome)]
(1) Acetyl-[acyl-carrier protein] + Malonyl-[acyl-carrier protein] => Acetoacetyl-[acp]. Acetyl-[acyl-carrier protein] + Malonyl-[acyl-carrier protein] <=> Acetoacetyl-[acp] + CO2 + Acyl-carrier protein (R04355, EC 2.3.1.41). Catalysed by 3-oxoacyl-[acyl-carrier-protein] synthase I: AHTJS_12005.
(2) Acetoacetyl-[acp] <=> (3R)-3-Hydroxybutanoyl-[acyl-carrier protein]. (3R)-3-Hydroxybutanoyl-[acyl-carrier protein] + NADP+ <=> Acetoacetyl-[acp] + NADPH + H+ (R04533, EC 1.1.1.100). Catalysed by 3-oxoacyl-[acyl-carrier protein] reductase: AHTJS_06800, AHTJS_12210.
(3) (3R)-3-Hydroxybutanoyl-[acyl-carrier protein] <=> But-2-enoyl-[acyl-carrier protein]. (3R)-3-Hydroxybutanoyl-[acyl-carrier protein] <=> But-2-enoyl-[acyl-carrier protein] + H2O (R04428, EC 4.2.1.59). Catalysed by 3-hydroxyacyl-[acyl-carrier-protein] dehydratase: AHTJS_07445.
(4) But-2-enoyl-[acyl-carrier protein] <=> Butyryl-[acp]. Butyryl-[acp] + NAD+ <=> But-2-enoyl-[acyl-carrier protein] + NADH + H+ (R04429, EC 1.3.1.9). Catalysed by enoyl-[acyl-carrier protein] reductase I: AHTJS_13870. Alternatively: Butyryl-[acp] + NADP+ <=> But-2-enoyl-[acyl-carrier protein] + NADPH + H+ (R04430, EC 1.3.1.10). Catalysed by enoyl-[acyl-carrier protein] reductase I: AHTJS_13870.
(5) Butyryl-[acp] + Malonyl-[acyl-carrier protein] => 3-Oxohexanoyl-[acp]. Butyryl-[acp] + Malonyl-[acyl-carrier protein] <=> 3-Oxohexanoyl-[acp] + CO2 + Acyl-carrier protein (R04952, EC 2.3.1.41). Catalysed by 3-oxoacyl-[acyl-carrier-protein] synthase I: AHTJS_12005.
(6) 3-Oxohexanoyl-[acp] <=> (3R)-3-Hydroxyhexanoyl-[acyl-carrier protein]. (3R)-3-Hydroxyhexanoyl-[acyl-carrier protein] + NADP+ <=> 3-Oxohexanoyl-[acp] + NADPH + H+ (R04953, EC 1.1.1.100). Catalysed by 3-oxoacyl-[acyl-carrier protein] reductase: AHTJS_06800, AHTJS_12210.
(7) (3R)-3-Hydroxyhexanoyl-[acyl-carrier protein] <=> trans-Hex-2-enoyl-[acp]. (3R)-3-Hydroxyhexanoyl-[acyl-carrier protein] <=> trans-Hex-2-enoyl-[acp] + H2O (R04954, EC 4.2.1.59). Catalysed by 3-hydroxyacyl-[acyl-carrier-protein] dehydratase: AHTJS_07445.
(8) trans-Hex-2-enoyl-[acp] <=> Hexanoyl-[acp]. Hexanoyl-[acp] + NAD+ <=> trans-Hex-2-enoyl-[acp] + NADH + H+ (R04955, EC 1.3.1.9). Catalysed by enoyl-[acyl-carrier protein] reductase I: AHTJS_13870. Alternatively: Hexanoyl-[acp] + NADP+ <=> trans-Hex-2-enoyl-[acp] + NADPH + H+ (R04956, EC 1.3.1.10). Catalysed by enoyl-[acyl-carrier protein] reductase I: AHTJS_13870.
(9) Hexanoyl-[acp] + Malonyl-[acyl-carrier protein] => 3-Oxooctanoyl-[acp]. Hexanoyl-[acp] + Malonyl-[acyl-carrier protein] <=> 3-Oxooctanoyl-[acp] + CO2 + Acyl-carrier protein (R04957, EC 2.3.1.41). Catalysed by 3-oxoacyl-[acyl-carrier-protein] synthase I: AHTJS_12005.
(10) 3-Oxooctanoyl-[acp] <=> (3R)-3-Hydroxyoctanoyl-[acyl-carrier protein]. (3R)-3-Hydroxyoctanoyl-[acyl-carrier protein] + NADP+ <=> 3-Oxooctanoyl-[acp] + NADPH + H+ (R04536, EC 1.1.1.100). Catalysed by 3-oxoacyl-[acyl-carrier protein] reductase: AHTJS_06800, AHTJS_12210.
(11) (3R)-3-Hydroxyoctanoyl-[acyl-carrier protein] <=> trans-Oct-2-enoyl-[acp]. (3R)-3-Hydroxyoctanoyl-[acyl-carrier protein] <=> trans-Oct-2-enoyl-[acp] + H2O (R04537, EC 4.2.1.59). Catalysed by 3-hydroxyacyl-[acyl-carrier-protein] dehydratase: AHTJS_07445.
(12) trans-Oct-2-enoyl-[acp] <=> Octanoyl-[acp]. Octanoyl-[acp] + NAD+ <=> trans-Oct-2-enoyl-[acp] + NADH + H+ (R04958, EC 1.3.1.9). Catalysed by enoyl-[acyl-carrier protein] reductase I: AHTJS_13870. Alternatively: Octanoyl-[acp] + NADP+ <=> trans-Oct-2-enoyl-[acp] + NADPH + H+ (R04959, EC 1.3.1.10). Catalysed by enoyl-[acyl-carrier protein] reductase I: AHTJS_13870.
(13) Octanoyl-[acp] + Malonyl-[acyl-carrier protein] => 3-Oxodecanoyl-[acp]. Octanoyl-[acp] + Malonyl-[acyl-carrier protein] <=> 3-Oxodecanoyl-[acp] + CO2 + Acyl-carrier protein (R04960, EC 2.3.1.41). Catalysed by 3-oxoacyl-[acyl-carrier-protein] synthase I: AHTJS_12005.
(14) 3-Oxodecanoyl-[acp] <=> (3R)-3-Hydroxydecanoyl-[acyl-carrier protein]. (3R)-3-Hydroxydecanoyl-[acyl-carrier protein] + NADP+ <=> 3-Oxodecanoyl-[acp] + NADPH (R04534, EC 1.1.1.100). Catalysed by 3-oxoacyl-[acyl-carrier protein] reductase: AHTJS_06800, AHTJS_12210.
(15) (3R)-3-Hydroxydecanoyl-[acyl-carrier protein] <=> trans-Dec-2-enoyl-[acp]. (3R)-3-Hydroxydecanoyl-[acyl-carrier protein] <=> trans-Dec-2-enoyl-[acp] + H2O (R04535, EC 4.2.1.59). Catalysed by 3-hydroxyacyl-[acyl-carrier-protein] dehydratase: AHTJS_07445.
(16) trans-Dec-2-enoyl-[acp] <=> Decanoyl-[acp]. Decanoyl-[acp] + NAD+ <=> trans-Dec-2-enoyl-[acp] + NADH + H+ (R04961, EC 1.3.1.9). Catalysed by enoyl-[acyl-carrier protein] reductase I: AHTJS_13870. Alternatively: Decanoyl-[acp] + NADP+ <=> trans-Dec-2-enoyl-[acp] + NADPH + H+ (R04962, EC 1.3.1.10). Catalysed by enoyl-[acyl-carrier protein] reductase I: AHTJS_13870.
(17) Decanoyl-[acp] + Malonyl-[acyl-carrier protein] => 3-Oxododecanoyl-[acp]. Decanoyl-[acp] + Malonyl-[acyl-carrier protein] <=> 3-Oxododecanoyl-[acp] + CO2 + Acyl-carrier protein (R04963, EC 2.3.1.41). Catalysed by 3-oxoacyl-[acyl-carrier-protein] synthase I: AHTJS_12005.
(18) 3-Oxododecanoyl-[acp] <=> (3R)-3-Hydroxydodecanoyl-[acyl-carrier protein]. (3R)-3-Hydroxydodecanoyl-[acyl-carrier protein] + NADP+ <=> 3-Oxododecanoyl-[acp] + NADPH + H+ (R04964, EC 1.1.1.100). Catalysed by 3-oxoacyl-[acyl-carrier protein] reductase: AHTJS_06800, AHTJS_12210.
(19) (3R)-3-Hydroxydodecanoyl-[acyl-carrier protein] <=> trans-Dodec-2-enoyl-[acp]. (3R)-3-Hydroxydodecanoyl-[acyl-carrier protein] <=> trans-Dodec-2-enoyl-[acp] + H2O (R04965, EC 4.2.1.59). Catalysed by 3-hydroxyacyl-[acyl-carrier-protein] dehydratase: AHTJS_07445.
(20) trans-Dodec-2-enoyl-[acp] <=> Dodecanoyl-[acyl-carrier protein]. Dodecanoyl-[acyl-carrier protein] + NAD+ <=> trans-Dodec-2-enoyl-[acp] + NADH + H+ (R04724, EC 1.3.1.9). Catalysed by enoyl-[acyl-carrier protein] reductase I: AHTJS_13870. Alternatively: Dodecanoyl-[acyl-carrier protein] + NADP+ <=> trans-Dodec-2-enoyl-[acp] + NADPH + H+ (R04725, EC 1.3.1.10). Catalysed by enoyl-[acyl-carrier protein] reductase I: AHTJS_13870.
(21) Dodecanoyl-[acyl-carrier protein] + Malonyl-[acyl-carrier protein] => 3-Oxotetradecanoyl-[acp]. Dodecanoyl-[acyl-carrier protein] + Malonyl-[acyl-carrier protein] <=> 3-Oxotetradecanoyl-[acp] + CO2 + Acyl-carrier protein (R04726, EC 2.3.1.41). Catalysed by 3-oxoacyl-[acyl-carrier-protein] synthase I: AHTJS_12005.
(22) 3-Oxotetradecanoyl-[acp] <=> (3R)-3-Hydroxytetradecanoyl-[acyl-carrier protein]. (3R)-3-Hydroxytetradecanoyl-[acyl-carrier protein] + NADP+ <=> 3-Oxotetradecanoyl-[acp] + NADPH + H+ (R04566, EC 1.1.1.100). Catalysed by 3-oxoacyl-[acyl-carrier protein] reductase: AHTJS_06800, AHTJS_12210.
(23) (3R)-3-Hydroxytetradecanoyl-[acyl-carrier protein] <=> trans-Tetradec-2-enoyl-[acp]. (3R)-3-Hydroxytetradecanoyl-[acyl-carrier protein] <=> trans-Tetradec-2-enoyl-[acp] + H2O (R04568, EC 4.2.1.59). Catalysed by 3-hydroxyacyl-[acyl-carrier-protein] dehydratase: AHTJS_07445.
(24) trans-Tetradec-2-enoyl-[acp] <=> Tetradecanoyl-[acp]. Tetradecanoyl-[acp] + NAD+ <=> trans-Tetradec-2-enoyl-[acp] + NADH + H+ (R04966, EC 1.3.1.9). Catalysed by enoyl-[acyl-carrier protein] reductase I: AHTJS_13870. Alternatively: Tetradecanoyl-[acp] + NADP+ <=> trans-Tetradec-2-enoyl-[acp] + NADPH + H+ (R04967, EC 1.3.1.10). Catalysed by enoyl-[acyl-carrier protein] reductase I: AHTJS_13870.
(25) Tetradecanoyl-[acp] + Malonyl-[acyl-carrier protein] => 3-Oxohexadecanoyl-[acp]. Tetradecanoyl-[acp] + Malonyl-[acyl-carrier protein] <=> 3-Oxohexadecanoyl-[acp] + CO2 + Acyl-carrier protein (R04968, EC 2.3.1.41). Catalysed by 3-oxoacyl-[acyl-carrier-protein] synthase I: AHTJS_12005.
(26) 3-Oxohexadecanoyl-[acp] <=> (3R)-3-Hydroxypalmitoyl-[acyl-carrier protein]. (3R)-3-Hydroxypalmitoyl-[acyl-carrier protein] + NADP+ <=> 3-Oxohexadecanoyl-[acp] + NADPH + H+ (R04543, EC 1.1.1.100). Catalysed by 3-oxoacyl-[acyl-carrier protein] reductase: AHTJS_06800, AHTJS_12210.
(27) (3R)-3-Hydroxypalmitoyl-[acyl-carrier protein] <=> trans-Hexadec-2-enoyl-[acp]. (3R)-3-Hydroxypalmitoyl-[acyl-carrier protein] <=> trans-Hexadec-2-enoyl-[acp] + H2O (R04544, EC 4.2.1.59). Catalysed by 3-hydroxyacyl-[acyl-carrier-protein] dehydratase: AHTJS_07445.
(28) trans-Hexadec-2-enoyl-[acp] <=> Hexadecanoyl-[acp]. Hexadecanoyl-[acp] + NAD+ <=> trans-Hexadec-2-enoyl-[acp] + NADH + H+ (R04969, EC 1.3.1.9). Catalysed by enoyl-[acyl-carrier protein] reductase I: AHTJS_13870. Alternatively: Hexadecanoyl-[acp] + NADP+ <=> trans-Hexadec-2-enoyl-[acp] + NADPH + H+ (R04970, EC 1.3.1.10). Catalysed by enoyl-[acyl-carrier protein] reductase I: AHTJS_13870.

[Fatty acid biosynthesis, initiation (module M00082, partly present)]
(1) Acetyl-CoA <=> Malonyl-CoA. ATP + Acetyl-CoA + HCO3- <=> ADP + Orthophosphate + Malonyl-CoA (R00742, EC 6.4.1.2). Catalysed by acetyl-CoA carboxylase, biotin carboxylase subunit: AHTJS_07200; acetyl-CoA carboxylase carboxyl transferase subunit alpha: AHTJS_13045; acetyl-CoA carboxylase carboxyl transferase subunit beta: AHTJS_03115; acetyl-CoA carboxylase biotin carboxyl carrier protein: AHTJS_07205; acetyl-CoA/propionyl-CoA/long-chain acyl-CoA carboxylase, biotin carboxylase, biotin carboxyl carrier protein: AHTJS_06490.
(2) Malonyl-CoA => Malonyl-[acyl-carrier protein]. Malonyl-CoA + Acyl-carrier protein <=> CoA + Malonyl-[acyl-carrier protein] (R01626, EC 2.3.1.39). Catalysed by [acyl-carrier-protein] S-malonyltransferase: AHTJS_12215.
(3) From the substrate of step 1: Acetyl-CoA => Acetyl-[acyl-carrier protein]. Reaction R01624. No gene is listed for this step.
(4) Acetyl-[acyl-carrier protein] + Malonyl-[acyl-carrier protein] => Acetoacetyl-[acp]. Reaction R04355 (AHTJS_12005), as in step 1 of module M00083.

[Further reactions]
  Hexadecanoic acid => Palmitoyl-CoA. ATP + Hexadecanoic acid + CoA <=> AMP + Palmitoyl-CoA + Diphosphate (R01280, EC 6.2.1.3). Catalysed by long-chain-fatty-acid---CoA ligase: AHTJS_15745.
  Acyl-[acyl-carrier protein] + Malonyl-[acyl-carrier protein] => 3-Oxoacyl-[acyl-carrier protein]. Acyl-[acyl-carrier protein] + Malonyl-[acyl-carrier protein] <=> 3-Oxoacyl-[acyl-carrier protein] + CO2 + Acyl-carrier protein (R02768, EC 2.3.1.41). Catalysed by 3-oxoacyl-[acyl-carrier-protein] synthase I: AHTJS_12005.
  3-Oxoacyl-[acyl-carrier protein] <=> (3R)-3-Hydroxyacyl-[acyl-carrier protein]. (3R)-3-Hydroxyacyl-[acyl-carrier protein] + NADP+ <=> 3-Oxoacyl-[acyl-carrier protein] + NADPH + H+ (R02767, EC 1.1.1.100). Catalysed by 3-oxoacyl-[acyl-carrier protein] reductase: AHTJS_06800, AHTJS_12210.
  (3R)-3-Hydroxyacyl-[acyl-carrier protein] <=> trans-2,3-Dehydroacyl-[acyl-carrier protein]. (3R)-3-Hydroxyacyl-[acyl-carrier protein] <=> trans-2,3-Dehydroacyl-[acyl-carrier protein] + H2O (R10208, EC 4.2.1.59). Catalysed by 3-hydroxyacyl-[acyl-carrier-protein] dehydratase: AHTJS_07445.
  trans-2,3-Dehydroacyl-[acyl-carrier protein] <=> Acyl-[acyl-carrier protein]. Acyl-[acyl-carrier protein] + NAD+ <=> trans-2,3-Dehydroacyl-[acyl-carrier protein] + NADH + H+ (R01403, EC 1.3.1.9). Catalysed by enoyl-[acyl-carrier protein] reductase I: AHTJS_13870.
  trans-2,3-Dehydroacyl-[acyl-carrier protein] <=> Acyl-[acyl-carrier protein]. Acyl-[acyl-carrier protein] + NADP+ <=> trans-2,3-Dehydroacyl-[acyl-carrier protein] + NADPH + H+ (R01404, EC 1.3.1.10). Catalysed by enoyl-[acyl-carrier protein] reductase I: AHTJS_13870.
  Hexadecanoyl-[acp] + Malonyl-[acyl-carrier protein] => 3-Oxostearoyl-[acp]. Hexadecanoyl-[acp] + Malonyl-[acyl-carrier protein] <=> 3-Oxostearoyl-[acp] + Acyl-carrier protein + CO2 (R07762, EC 2.3.1.41). Catalysed by 3-oxoacyl-[acyl-carrier-protein] synthase I: AHTJS_12005.
  3-Oxostearoyl-[acp] <=> (3R)-3-Hydroxyoctadecanoyl-[acyl-carrier protein]. 3-Oxostearoyl-[acp] + NADPH + H+ <=> (3R)-3-Hydroxyoctadecanoyl-[acyl-carrier protein] + NADP+ (R07763, EC 1.1.1.100). Catalysed by 3-oxoacyl-[acyl-carrier protein] reductase: AHTJS_06800, AHTJS_12210.
  (3R)-3-Hydroxyoctadecanoyl-[acyl-carrier protein] <=> (2E)-Octadecenoyl-[acp]. (3R)-3-Hydroxyoctadecanoyl-[acyl-carrier protein] <=> (2E)-Octadecenoyl-[acp] + H2O (R07764, EC 2.3.1.-, 4.2.1.-). Catalysed by 3-hydroxyacyl-[acyl-carrier-protein] dehydratase: AHTJS_07445.
  (2E)-Octadecenoyl-[acp] <=> Octadecanoyl-[acyl-carrier protein]. (2E)-Octadecenoyl-[acp] + NADH + H+ <=> Octadecanoyl-[acyl-carrier protein] + NAD+ (R07765, EC 1.3.1.9). Catalysed by enoyl-[acyl-carrier protein] reductase I: AHTJS_13870.
  Long-chain fatty acid => Long-chain acyl-CoA. ATP + Long-chain fatty acid + CoA <=> AMP + Diphosphate + Long-chain acyl-CoA (R00390, EC 6.2.1.3). Catalysed by long-chain-fatty-acid---CoA ligase: AHTJS_15745.

[Other genes on the map]
  AHTJS_12200: acyl carrier protein [K02078]
  AHTJS_12205: acyl carrier protein [K02078]

[Modules complete in this genome]
  beta-Oxidation, acyl-CoA synthesis (M00086)
  Fatty acid biosynthesis, elongation (M00083)
